Riboflavin metabolism in Pseudomonas chlororaphis
Subsystem of Pseudomonas chlororaphis (jmcamza/biotech-strains-gems), a genome-scale metabolic model of Pseudomonas chlororaphis. It holds 3 reactions and 4 genes.
The model file names no subsystems; reactions are grouped by the subsystem or pathway that their identifiers have in BiGG, VMH, KEGG or MetaCyc, so a group may be only a fragment of its pathway.

- FMN + H2O → Phosphate + Riboflavin in the cytosol. ACP1 FMN (EC 3.1.3.2), encoded by WP_009049957.1.
- GTP + 3 H2O → Formate + 2 H+ + Diphosphate + 2 5 Diamino 6 hydroxy 4 5 phosphoribosylamino pyrimidine in the cytosol. GTP cyclohydrolase II, encoded by WP_007924108.1 or WP_016702666.1.
- H+ + H2O + 2 5 Diamino 6 hydroxy 4 5 phosphoribosylamino pyrimidine → 5-Amino-6-(5'-phosphoribosylamino)uracil + Ammonium in the cytosol. Diaminohydroxyphosphoribosylaminopyrimidine deaminase, encoded by WP_038635553.1.

Genes: WP_009049957.1, WP_038635553.1, WP_007924108.1, WP_016702666.1